Path2Models BMID000000141079: Propanoate metabolism
Organism: Methanocella paludicola (strain DSM 17711 / JCM 13418 / NBRC 101707 / SANAE)
4 reactions and 11 genes.
The model assigns no subsystems; reactions are grouped by the KEGG pathway of their KEGG reaction, so a group may be only a fragment of its pathway. Arrows are two-way because the pipeline did not curate directions.

1. Acetyl-CoA:acetyl-CoA C-acetyltransferase (MNXR341_i), EC 2.3.1.16, 2.3.1.9
   CoA + acetoacetyl-CoA(4-) ⇌ 2 acetyl-CoA(4-)  (intracellular)
   Genes: MCP_RS13955
   KEGG R00238

2. Propionyladenylate:CoA propionyltransferase (MNXR5630_i), EC 6.2.1.1, 6.2.1.17
   H(+) + AMP + propionyl-CoA(4-) ⇌ CoA + propanoyl-AMP(1-)  (intracellular)
   Genes: acsA or MCP_RS04805
   KEGG R00926

3. ATP:propanoate adenylyltransferase (MNXR5887_i), EC 2.8.3.1, 6.2.1.1, 6.2.1.17
   H(+) + ATP + propionate ⇌ diphosphate(3-) + propanoyl-AMP(1-)  (intracellular)
   Genes: acsA or MCP_RS04805
   KEGG R01354

4. 2-oxobutanoate:ferredoxin 2-oxidoreductase (CoA-propanoylating) (MNXR6978_i), EC 1.2.7.1, 1.2.7.2
   2 H(+) + CO(2) + 2 reduced ferredoxin + propionyl-CoA(4-) ⇌ CoA + 2-oxobutanoate + 2 oxidized ferredoxin  (intracellular)
   Genes: MCP_RS06360 or MCP_RS06365 or MCP_RS06370 or MCP_RS06375 or MCP_RS13250 or MCP_RS13255 or MCP_RS13260 or porB
   KEGG R01199

Genes: MCP_RS13955, acsA, MCP_RS04805, MCP_RS06360, MCP_RS06365, MCP_RS06370, MCP_RS06375, MCP_RS13250, MCP_RS13255, MCP_RS13260, porB